Propanoate metabolism in Streptomyces lividans TK24
Subsystem of Streptomyces lividans TK24 (jmcamza/biotech-strains-gems), a genome-scale metabolic model of Streptomyces lividans TK24. It holds 3 reactions and 8 genes.
The model file names no subsystems; reactions are grouped by the subsystem or pathway that their identifiers have in BiGG, VMH, KEGG or MetaCyc, so a group may be only a fragment of its pathway.

1. Acetyl-CoA synthase (propionate), EC 6.2.1.17
   ATP + CoA + Propionate (n-C3:0) => AMP + Propanoyl-CoA + Diphosphate  (cytosol)
   Genes: WP_003972730.1 or WP_003975373.1

2. Propionyl-CoA carboxylase, EC 6.4.1.3
   ATP + Bicarbonate + Propanoyl-CoA => ADP + H+ + (S)-Methylmalonyl-CoA + Phosphate  (cytosol)
   Genes: WP_003972641.1 or (WP_003974052.1 and WP_003974603.1) or (WP_003974602.1 and WP_003974603.1) or (WP_003974602.1 and WP_003976024.1)

3. (S)-Methylmalonate semialdehyde:NAD+ oxidoreductase (CoA-propanoylating), EC 1.2.1.27
   CoA + NAD+ + (S)-Methylmalonate semialdehyde => CO2 + NADH + Propanoyl-CoA  (cytosol)
   Genes: WP_003976074.1

Genes: WP_003972730.1, WP_003975373.1, WP_003976074.1, WP_003972641.1, WP_003974052.1, WP_003974603.1, WP_003974602.1, WP_003976024.1